Ubiquinone biosynthesis in Penelope pileata

Class: Cofactor biosynthesis. Proteins placed by automatic annotation (unreviewed entries).

Member: 4-hydroxybenzoate polyprenyltransferase (EC 2.5.1.39). Genes: Ubiad1 (PENPIL_R06932, A0A851NTE2)
  all-trans-decaprenyl diphosphate + 4-hydroxybenzoate = 4-hydroxy-3-(all-trans-decaprenyl)benzoate + diphosphate [RHEA:44564]
  menadiol + (2E,6E,10E)-geranylgeranyl diphosphate = menaquinol-4 + diphosphate [RHEA:74083]
Other members. Genes: Coq8a (PENPIL_R07725, A0A851NNY7), Coq9 (PENPIL_R10919, A0A851PFR4)
